Lipoprotein biosynthesis (signal peptide cleavage) in Flavivirga rizhaonensis

Class: Protein modification. Proteins placed by automatic annotation (unreviewed entries).

Other members. Genes: lspA (EM932_11255, A0A4S1DWL8), lspA (EM932_10900, A0A4S1DY32)
